Trehalose biosynthesis in Phycicoccus duodecadis

Class: Glycan biosynthesis. Proteins placed by automatic annotation (unreviewed entries).

Other members. Genes: ATL31_2857 (A0A2N3YME4)
